A KEGG organism pathway
Organism: Pseudomonas kribbensis (Prokaryotes > Bacteria > other Gammaproteobacteria > Pseudomonas)
Projected from a reference pathway through KEGG orthologs, so not all of it need apply to this organism.
Only part of this genome's gene assignments is listed here.

[Reactions]
- Phosphonoacetaldehyde => Acetaldehyde. Phosphonoacetaldehyde + H2O <=> Acetaldehyde + Orthophosphate (R00747, EC 3.11.1.1). Catalysed by phosphonoacetaldehyde hydrolase: DLD99_18430.
- 2-Aminoethylphosphonate => Phosphonoacetaldehyde. 2-Aminoethylphosphonate + Pyruvate <=> Phosphonoacetaldehyde + L-Alanine (R04152, EC 2.6.1.37). Catalysed by 2-aminoethylphosphonate-pyruvate transaminase: DLD99_18425.
- N-Monomethyl-2-aminoethylphosphonate => Phosphonoacetaldehyde. N-Monomethyl-2-aminoethylphosphonate + Oxygen + H2O <=> Phosphonoacetaldehyde + Methylamine + Hydrogen peroxide (R13384, EC 1.5.3.27). Catalysed by 2-(methylaminoethyl)phosphonate oxidase: DLD99_27315.
- (2-Amino-1-hydroxyethyl)phosphonate => Glycine. (2-Amino-1-hydroxyethyl)phosphonate + Oxygen <=> Glycine + Orthophosphate (R10722, EC 1.13.11.78). Catalysed by 2-amino-1-hydroxyethylphosphonate dioxygenase (glycine-forming): DLD99_27310.
- 2-Aminoethylphosphonate => Phosphonoacetaldehyde. 2-Aminoethylphosphonate + Oxygen + H2O <=> Phosphonoacetaldehyde + Ammonia + Hydrogen peroxide (R13389, EC 1.5.3.27). Catalysed by 2-(methylaminoethyl)phosphonate oxidase: DLD99_27315.

This pathway is Phosphonate and phosphinate metabolism - Pseudomonas kribbensis.
KEGG pathway pke00440
Class: Metabolism > Metabolism of other amino acids
